L-phenylalanine biosynthesis in Caldithrix abyssi DSM 13497

Class: Amino-acid biosynthesis. Proteins placed by automatic annotation (unreviewed entries).

Other members. Genes: Calab_2932 (H1XSJ1)
